Organism: Sulfuriferula AH1, genome GCF_002162035.1 (Betaproteobacteria); 16 of 23 orthologous groups of one pathway present.

- AroGA, 3-deoxy-D-arabino-heptulosonate 7-phosphate (DAHP) synthase (COG2876; EC 2.5.1.54): CAP31_RS09930 (WP_087447388.1, 338 aa)
- AroB, 3-dehydroquinate synthetase (COG0337; EC 4.2.3.4): CAP31_RS14015 (WP_087448098.1, 362 aa)
- AroQ, 3-dehydroquinate dehydratase (COG0757; EC 4.2.1.10): CAP31_RS14360 (WP_087448157.1, 157 aa)
- AroE, Shikimate 5-dehydrogenase (COG0169; EC 1.1.1.25): CAP31_RS00315 (WP_087445704.1, 271 aa)
- AroK, Shikimate kinase (COG0703; EC 2.7.1.71): CAP31_RS02375 (WP_157662629.1, 178 aa)
- AroA, 5-enolpyruvylshikimate-3-phosphate synthase (COG0128; EC 2.5.1.19): CAP31_RS06545 (WP_087446800.1, 429 aa)
- PheA, Chorismate mutase (COG1605; EC 5.4.99.5): CAP31_RS09940 (WP_087447390.1, 354 aa)
- PheA2, Prephenate dehydratase (COG0077; EC 4.2.1.51): CAP31_RS09940 (WP_087447390.1, 354 aa)
- TyrA, Prephenate dehydrogenase (COG0287; EC 1.3.1.12): CAP31_RS09925 (WP_087447387.1, 292 aa)
- TrpE, Anthranilate/para-aminobenzoate synthases component I (COG0147): CAP31_RS02065 (WP_087446016.1, 491 aa), CAP31_RS07995 (WP_087447052.1, 436 aa)
- PabA, Anthranilate/para-aminobenzoate synthase component II (glutamine amidotransferase) (COG0512): CAP31_RS02060 (WP_087446015.1, 189 aa)
- TrpD, Anthranilate phosphoribosyltransferase glycosyltransferase domain (COG0547; EC 2.4.2.18): CAP31_RS02055 (WP_087446014.1, 340 aa), CAP31_RS12770 (WP_087447887.1, 327 aa)
- TrpF, Phosphoribosylanthranilate isomerase (COG0135; EC 5.3.1.24): CAP31_RS02970 (WP_087446173.1, 207 aa)
- TrpC, Indole-3-glycerol phosphate synthase (COG0134; EC 4.1.1.48): CAP31_RS02050 (WP_087446013.1, 262 aa)
- TrpA, Tryptophan synthase alpha chain (COG0159; EC 4.2.1.20): CAP31_RS02980 (WP_087446175.1, 265 aa)
- TrpB, Tryptophan synthase beta chain (COG0133; EC 4.2.1.20): CAP31_RS02975 (WP_087446174.1, 399 aa)
Not found in this genome: AroG1 (COG0722), AroG2 (COG3200), AroD (COG0710), AroK2 (COG1685), AroC (COG0082), AroH (COG4401), TrpB2 (COG1350)

Pathway or system: Aromatic amino acid biosynthesis.
